# Arrdc4
Organism: Rattus norvegicus (translated from human by orthology)
Evidence: text mining, prediction, high-throughput screens or automatic expansion of pathway diagrams; not curated as such by hand
Identifier: A0A0G2K4V0

Text-mined or predicted regulation:
1. Fos (Protein c-Fos) regulates transcription of Arrdc4 [ENCODE-proximal, PAZAR, DoRothEA confidence D; PMID 20139302]
2. Transcription factors without a cited paper, each regulates transcription of Arrdc4: A0A8I5ZMQ8, A6KC47, Ets1, Foxa1, Gata3, Hnf4a, Tal1, Tfap2c [PAZAR, DoRothEA confidence D]; A6JCE7, F7EYG9 [ReMap, DoRothEA confidence D]; Egr1 [ENCODE-proximal, PAZAR, DoRothEA confidence D]; Nfya, Nfyb, Sp1 [ENCODE-proximal]